Lipid metabolism > glycerolipid biosynthesis > triacylglycerol
Erigeron canadensis, MapMan bin assignment (PLAZA 5.0)

Identifier: 5.2.3
Parent bin: Lipid metabolism > glycerolipid biosynthesis
Child terms with annotated genes: Lipid metabolism > glycerolipid biosynthesis > triacylglycerol > acyl-CoA:diacylglycerol acyltransferase activities (4); Lipid metabolism > glycerolipid biosynthesis > triacylglycerol > phospholipid:diacylglycerol acyltransferase activities (4)

Lipid metabolism > glycerolipid biosynthesis > triacylglycerol > acyl-CoA:diacylglycerol acyltransferase activities (4):
ECA232G2274, ECA238G1532, ECA246G2714, ECA234G2403

Lipid metabolism > glycerolipid biosynthesis > triacylglycerol > phospholipid:diacylglycerol acyltransferase activities (4):
- ECA234G0407
- ECA238G3768
- ECA247G2688
- ECA234G1007
